Penicillin and cephalosporin biosynthesis - Streptomyces changanensis
KEGG pathway schg00311
Organism: Streptomyces changanensis (Prokaryotes > Bacteria > Actinomycetota > Streptomyces)
Projected from a reference pathway through KEGG orthologs, so not all of it need apply to this organism.
Class: Metabolism > Biosynthesis of other secondary metabolites

Reactions
Cephalosporin C => Deacetylcephalosporin C. Cephalosporin C + H2O <=> Deacetylcephalosporin C + Acetate (R03062, EC 3.1.1.41). Catalysed by cephalosporin-C deacetylase: NRO40_27665.
Penicillin => 6-Aminopenicillanate. Penicillin + H2O <=> Carboxylate + 6-Aminopenicillanate (R02170, EC 3.5.1.11). Catalysed by penicillin G amidase: NRO40_06065, NRO40_12415.
Penicillin => Penicilloic acid. Penicillin + H2O <=> Penicilloic acid (R06363, EC 3.5.2.6). Catalysed by beta-lactamase class A: bla (NRO40_24165), bla (NRO40_27550).
